EMBL GEMs Enterococcus canis NBRC 100695: Pentose phosphate pathway
Organism: Enterococcus canis NBRC 100695
9 reactions and 9 genes.
The model file names no subsystems; reactions are grouped by the subsystem or pathway that their identifiers have in BiGG, VMH, KEGG or MetaCyc, so a group may be only a fragment of its pathway.

- 2-Dehydro-3-deoxy-D-gluconate 6-phosphate -> Glyceraldehyde 3-phosphate + Pyruvate in the cytosol. 2-dehydro-3-deoxy-phosphogluconate aldolase (EC 4.1.2.55), encoded by WP_067395404.1.
- Alpha-D-Ribose 5-phosphate + D-Xylulose 5-phosphate <-> Glyceraldehyde 3-phosphate + Sedoheptulose 7-phosphate in the cytosol. Transketolase (EC 2.2.1.1), encoded by WP_067389790.1.
- D-Erythrose 4-phosphate + D-Xylulose 5-phosphate <-> D-Fructose 6-phosphate + Glyceraldehyde 3-phosphate in the cytosol. Transketolase (EC 2.2.1.1), encoded by WP_067389790.1.
- D-Glucose 6-phosphate + NADP+ <-> 6-phospho-D-glucono-1,5-lactone + H+ + NADPH in the cytosol. Glucose 6-phosphate dehydrogenase (EC 1.1.1.49), encoded by WP_067395306.1.
- 6-phospho-D-glucono-1,5-lactone + H2O -> 6-Phospho-D-gluconate + H+ in the cytosol. 6-phosphogluconolactonase (EC 3.1.1.31), encoded by WP_067392819.1.
- 6-Phospho-D-gluconate + NADP+ -> CO2 + NADPH + D-Ribulose 5-phosphate in the cytosol. Phosphogluconate dehydrogenase (EC 1.1.1.44), encoded by WP_067391146.1 or WP_067395431.1.
- D-Ribulose 5-phosphate <-> D-Xylulose 5-phosphate in the cytosol. Ribulose 5-phosphate 3-epimerase (EC 5.1.3.1), encoded by WP_067394182.1.
- Alpha-D-Ribose 5-phosphate <-> D-Ribulose 5-phosphate in the cytosol. Ribose-5-phosphate isomerase (EC 5.3.1.6), encoded by WP_067393991.1.
- D-Glucose 6-phosphate <-> Beta D glucose 6 phosphate in the cytosol. Glucose 6 phosphate isomerase (EC 5.3.1.9), encoded by WP_067390363.1.